Organism: Pandoraea terrigena. Proteins placed by automatic annotation (unreviewed entries).

Sub-pathway: (S)-3-hydroxy-3-methylglutaryl-CoA from (R)-mevalonate
Step 1 of 1: hydroxymethylglutaryl-CoA reductase (EC 1.1.1.88). Genes: PTE31013_02195 (A0A5E4UR68)
  (R)-mevalonate + 2 NAD(+) + CoA = (3S)-3-hydroxy-3-methylglutaryl-CoA + 2 NADH + 2 H(+) [RHEA:14833]

Pathway: (R)-mevalonate degradation (metabolic intermediate metabolism) in Pandoraea terrigena.
